Carbohydrate-active enzymes of one genome, by CAZy family (locus or protein name [GenBank protein]).
Glycoside Hydrolases (GH) in 30 proteins; GlycosylTransferases (GT) in 23 proteins; Carbohydrate Esterases (CE) in 1 proteins; Auxiliary Activitys (AA) in 1 proteins; Carbohydrate-Binding Modules (CBM) in 14 proteins

GH1
  KLK36_08615 [URM09859.1]
GH3
  KLK36_12585 (NagZ) [URM10518.1]
GH9
  KLK36_13100 [URM10600.1]
GH13
  KLK36_14985 [URM12671.1]
  KLK36_10725 [URM10220.1]
  KLK36_14790 [URM12639.1]
  KLK36_16840 [URM12963.1]
  KLK36_11665 (TreC) [URM10371.1]
GH18
  KLK36_18040 [URM12295.1]
GH18+CBM5
  KLK36_15135 [URM12696.1]
GH19+CBM5
  KLK36_12220 [URM10461.1]
GH20
  KLK36_13110 [URM10602.1]
GH23
  KLK36_11865 (MltF) [URM10409.1]
  KLK36_12550 [URM10512.1]
  KLK36_14100 (MltC) [URM10748.1]
GH23+CBM50+CBM50+CBM50
  KLK36_05145 [URM11597.1]
GH32
  KLK36_08275 [URM09804.1]
GH73
  KLK36_05335 (FlgJ) [URM11626.1]
GH77
  KLK36_15850 (MalQ) [URM12808.1]
GH94
  KLK36_13115 [URM10603.1]
GH102
  KLK36_04795 (MltA) [URM11540.1]
GH103
  KLK36_10780 [URM10225.1]
GHnc
  KLK36_20100 [URM13117.1]
  KLK36_09105 [URM09940.1]
  KLK36_06220 (MltG) [URM11759.1]
GT1
  KLK36_04035 [URM11417.1]
GT2
  KLK36_02670 [URM11194.1]
  KLK36_02645 [URM12012.1]
  KLK36_02490 [URM11167.1]
  KLK36_02685 [URM11196.1]
  KLK36_06590 [URM11820.1]
GT4
  KLK36_02760 [URM11210.1]
  KLK36_02775 [URM11212.1]
  KLK36_11570 [URM10362.1]
GT5
  KLK36_10110 (GlgA) [URM10107.1]
GT9
  KLK36_02495 [URM11168.1]
  KLK36_02540 (WaaF) [URM12011.1]
GT19
  KLK36_05100 (LpxB) [URM11590.1]
GT26
  KLK36_11545 [URM10358.1]
GT28
  KLK36_04420 (MurG) [URM11479.1]
GT30
  KLK36_02525 (WaaA) [URM11172.1]
GT32
  KLK36_02530 [URM11173.1]
GT35
  KLK36_15845 [URM12807.1]
GT51
  KLK36_13180 (MrcB) [URM10610.1]
GT119
  KLK36_04415 (FtsW) [URM12024.1]
  KLK36_11460 (RodA) [URM10343.1]
GT121
  KLK36_02545 [URM11175.1]
GTnc
  KLK36_02535 [URM11174.1]
CE11
  KLK36_04445 (LpxC) [URM11483.1]
AA10+CBM5
  KLK36_16125 [URM12995.1]
CBM4+GH9
  KLK36_11085 [URM10279.1]
CBM5
  KLK36_00550 [URM10870.1]
CBM5+GH18
  KLK36_17360 [URM12185.1]
CBM34+GH13
  KLK36_19410 [URM12521.1]
CBM48+GH13
  KLK36_15015 (GlgX) [URM12674.1]
CBM50
  KLK36_16220 [URM12996.1]
  KLK36_01295 [URM10977.1]
CBM50+CBM50+CBM50
  KLK36_00225 [URM10835.1]
CBM69
  KLK36_19440 [URM12527.1]
CBM73+GH18
  KLK36_02295 [URM11139.1]

Name of this entry: Vibrio anguillarum NB10-GFP.